Target: Lsm12
Organism: Rattus norvegicus (translated from human by orthology)
Evidence: text mining, prediction, high-throughput screens or automatic expansion of pathway diagrams; not curated as such by hand
Identifier: A0A8I6GM11

Text-mined or predicted regulation:
- Transcription factors without a cited paper, each regulates transcription of Lsm12: A0A8I5ZMQ8, Ets1, Hnf4a [PAZAR, DoRothEA confidence D]; E2f4 [ARACNe-GTEx, PAZAR, DoRothEA confidence D]